Hes1
Organism: Mus musculus (translated from human by orthology)
Identifier: P35428
Protein name: Transcription factor HES-1

Regulation collected from pathway and interaction resources:
- Notch1 (Neurogenic locus notch homolog protein 1) activates Hes1 [ACSN, SPIKE, Wang; PMID 16039586, 17143292, 19000719, 19619488, 23343194, 18495817]
- Hes6 (Transcription cofactor HES-6) inhibits Hes1 [BioGRID, Cui2007, HPRD, NetPath, Wang; PMID 17868320, 10851137]
- Prkca inhibits Hes1 [HPRD, NetworKIN, PhosphoPoint, PhosphoSite, SIGNOR, iPTMnet, phosphoELM; PMID 9389649, 17570479]
- Rbpj (Recombining binding protein suppressor of hairless) activates Hes1 [BioGRID, SIGNOR, Wang; PMID 19866488, 10520600]
- Gnao1 (Guanine nucleotide-binding protein G(o) subunit alpha) inhibits Hes1 [SIGNOR; PMID 39580518]
- Jak2 (Tyrosine-protein kinase JAK2) acts on Hes1 [HPRD, NetPath, PhosphoPoint, SPIKE, Wang; PMID 15156153]
- Wnt1 (Proto-oncogene Wnt-1) activates Hes1 [SPIKE; PMID 18495817]
- Signalling regulators without a cited paper, each activates Hes1: Atf2, Atr, Btk, Cdk5, Cdk7, Chek1, Ep300, Fgfr4, Jun, Maml1, Maml2, Rbpjl [Wang]
- Signalling regulators without a cited paper, each inhibits Hes1: Hdac1, Ncor1, Ncor2, Spen, Tp63, Twist1 [Wang]
- Signalling regulators without a cited paper, each acts on Hes1: Prkcb, Prkcd, Prkce, Prkcg [HPRD, PhosphoSite, phosphoELM]
- Hes1 (Transcription factor HES-1) induces transcription of Hes1 [ExTRI, Pavlidis2021; PMID 10066785, 12682059, 14722248, 15110721, 15536134, 16916793, 18852286, 19109490, 19124651, 19321451, 21205878, 22167192, 22172337, 23267012, 23990620, 24185616, 9570134]
- Notch1 (Neurogenic locus notch homolog protein 1) induces transcription of Hes1 [GOA, KEGG, Pavlidis2021, SIGNOR, TFactS; PMID 10066785, 10205173, 10520600, 10933396, 11120788, 11741889, 11866432, 12814948, 15546612, 16869730, 19165418, 20007915, 21956839, 7566092, 9819428]
- Rbpj (Recombining binding protein suppressor of hairless) induces transcription of Hes1 [DoRothEA-A, ExTRI, GOA, KEGG, KEGG-MEDICUS, Pavlidis2021, SIGNOR, TFactS, DoRothEA confidence A; PMID 10066785, 10205173, 10520600, 10933396, 11120788, 11866432, 12814948, 17611704, 21311046, 22718343, 7566092, 9819428]
- Ikzf1 represses transcription of Hes1 [ExTRI, NTNU.Curated; PMID 16354692, 18852286, 23990620]
- Pax3 induces transcription of Hes1 [ExTRI, Pavlidis2021; PMID 18308300, 20833714, 21169561]
- Gli1 (Transcription activator GLI1) induces transcription of Hes1 [TFactS; PMID 17873912, 19095649]
- Hif1a (Hypoxia-inducible factor 1-alpha) induces transcription of Hes1 [ExTRI, Pavlidis2021; PMID 20010940, 28602625]
- Id2 (DNA-binding protein inhibitor ID-2) represses transcription of Hes1 [GOA, Pavlidis2021; PMID 17681138, 19109490]
- Myc (Myc proto-oncogene protein) induces transcription of Hes1 [ExTRI, GEREDB, IntAct, KEGG, RegNetwork, TRED, DoRothEA confidence A; PMID 19021144, 20388374]
- Rela (Transcription factor p65) induces transcription of Hes1 [ExTRI, NTNU.Curated, TRRUST, DoRothEA confidence D; PMID 11884528, 17876798]
- Sox9 (Transcription factor SOX-9) induces transcription of Hes1 [ExTRI, NTNU.Curated, Pavlidis2021, ReMap, TRRUST, DoRothEA confidence A; PMID 17267606, 19322650]
- Ar (Androgen receptor) regulates transcription of Hes1 [DoRothEA-reviews, HOCOMOCO, RegNetwork, TRED, DoRothEA confidence A; PMID 17721441]
- Ascl1 (Achaete-scute homolog 1) induces transcription of Hes1 [Pavlidis2021; PMID 19191219]
- Creb1 (Cyclic AMP-responsive element-binding protein 1) induces transcription of Hes1 [SIGNOR; PMID 14614508]
- Ctnnb1 (Catenin beta-1) induces transcription of Hes1 [Pavlidis2021; PMID 21956839]
- Foxp3 (Forkhead box protein P3) regulates transcription of Hes1 [HTRIdb; PMID 20554955]
- Gli2 (Transcription activator GLI2) induces transcription of Hes1 [ExTRI, NTNU.Curated; PMID 19124651]
- Hdac1 (Histone deacetylase 1) represses transcription of Hes1 [SIGNOR; PMID 18762022]
- Heyl (Hairy/enhancer-of-split related with YRPW motif-like protein) represses transcription of Hes1 [ExTRI, NTNU.Curated; PMID 21259317]
- Id3 (DNA-binding protein inhibitor ID-3) induces transcription of Hes1 [GOA; PMID 17681138]
- Jun (Transcription factor Jun) represses transcription of Hes1 [NTNU.Curated; PMID 11893774]
- Lmo3 represses transcription of Hes1 [SIGNOR, TRRUST; PMID 21573214]
- Maml1 (Mastermind-like protein 1) induces transcription of Hes1 [Pavlidis2021; PMID 26225565]
- Maml2 induces transcription of Hes1 [SIGNOR; PMID 12386158]
- Myt1l (Myelin transcription factor 1-like protein) represses transcription of Hes1 [SIGNOR; PMID 28379941]
- Nanog (Homeobox protein NANOG) induces transcription of Hes1 [ExTRI, NTNU.Curated; PMID 17611704]
- Nfia (Nuclear factor 1 A-type) represses transcription of Hes1 [ExTRI, Pavlidis2021; PMID 20610746]
- Nfkb1 (Nuclear factor NF-kappa-B p105 subunit) induces transcription of Hes1 [TRRUST, DoRothEA confidence D; PMID 17876798]
- Nfkb2 (Nuclear factor NF-kappa-B p100 subunit) induces transcription of Hes1 [ExTRI, KEGG; PMID 24892805]
- Nhlh2 (Helix-loop-helix protein 2) represses transcription of Hes1 [SIGNOR, TRRUST, DoRothEA confidence D; PMID 21573214]
- Notch3 (Neurogenic locus notch homolog protein 3) represses transcription of Hes1 [TRRUST; PMID 22117196]
- Nr3c1 (Glucocorticoid receptor) represses transcription of Hes1 [ENCODE-proximal, ExTRI, GEREDB, NTNU.Curated; PMID 18762022]
- Pitx1 (Pituitary homeobox 1) represses transcription of Hes1 [TRRUST, DoRothEA confidence D; PMID 21425961]
- Runx3 represses transcription of Hes1 [TRRUST, DoRothEA confidence D; PMID 19800882]
- Smad2 (SMAD family member 2) induces transcription of Hes1 [ExTRI, NTNU.Curated; PMID 17981798]
- Smad3 (SMAD family member 3) induces transcription of Hes1 [ExTRI, NTNU.Curated; PMID 17981798]
- Snw1 induces transcription of Hes1 [TRRUST; PMID 15546612]
- Sox1 (Transcription factor SOX-1) represses transcription of Hes1 [ExTRI, NTNU.Curated; PMID 15110721]
- Phosphorylation at Ser37 by Prkca [HPRD, KEA, PhosphoSite, SIGNOR, phosphoELM; PMID 17570479, 9389649]; Prkca [SIGNOR; PMID 9389649]; Prkcb [HPRD, PhosphoSite, phosphoELM]; Prkcg [HPRD, PhosphoSite, phosphoELM]; Prkcd [HPRD, PhosphoSite, phosphoELM]; Prkce [HPRD, PhosphoSite, phosphoELM]
- Phosphorylation at Ser38 by Prkca [HPRD, KEA, PhosphoSite, SIGNOR, phosphoELM; PMID 17570479, 9389649]; Prkca [SIGNOR; PMID 9389649]; Prkcb [HPRD, PhosphoSite, phosphoELM]; Prkcg [HPRD, PhosphoSite, phosphoELM]; Prkcd [HPRD, PhosphoSite, phosphoELM]; Prkce [HPRD, PhosphoSite, phosphoELM]
- Binding partners, no direction known: Ccnd1 [KEGG]; Cdk1 [KEGG]; Erbb2 [KEGG]; Fanca [HPRD, Lit-BM-17, Wang; PMID 18550849]; Fance [HPRD, Wang; PMID 18550849]; Fancf [HPRD, Lit-BM-17, Wang; PMID 18550849]; Fancg [HPRD, Lit-BM-17, SPIKE, Wang; PMID 18550849]; Fancl [HPRD, Lit-BM-17, Wang; PMID 18550849]; Gtf2f2 [Cui2007, Wang]; Hes1 [HINT, NetPath; PMID 24403087, 35640677, 10851137, 11486045, 15156153]; Hey2 [Cui2007, HPRD, NetPath, SPIKE, Wang; PMID 11486045]; Id1 [Cui2007, HPRD, NetPath, SPIKE, Wang; PMID 11756408, 10022839]; Id2 [Cui2007, HPRD, NetPath, SPIKE, Wang; PMID 11756408]; Id3 [Cui2007, HPRD, NetPath, SPIKE, Wang; PMID 11756408]; Id4 [Cui2007, HPRD, NetPath, SPIKE, Wang; PMID 11756408]; Plscr1 [Cui2007, Wang]; Rbpjl [KEGG]; Sirt1 [HPRD, InnateDB; PMID 12535671]; Slc12a9 [KEGG]